# Polyketide sugar unit biosynthesis - Azospirillum humicireducens
KEGG pathway ahu00523
Organism: Azospirillum humicireducens (Prokaryotes > Bacteria > Alphaproteobacteria > Azospirillum)
Projected from a reference pathway through KEGG orthologs, so not all of it need apply to this organism.
Class: Metabolism > Metabolism of terpenoids and polyketides

dTDP-L-Rha biosynthesis, Glc-1P => dTDP-L-Rha (module M00793, complete in this genome):
1. D-Glucose 1-phosphate => dTDP-glucose. dTTP + D-Glucose 1-phosphate <=> Diphosphate + dTDP-glucose (R02328, EC 2.7.7.24). Catalysed by glucose-1-phosphate thymidylyltransferase: rfbA (A6A40_24190).
2. dTDP-glucose => dTDP-4-oxo-6-deoxy-D-glucose. dTDP-glucose <=> dTDP-4-oxo-6-deoxy-D-glucose + H2O (R06513, EC 4.2.1.46). Catalysed by dTDP-glucose 4,6-dehydratase: rfbB (A6A40_24200).
3. dTDP-4-oxo-6-deoxy-D-glucose <=> dTDP-4-dehydro-beta-L-rhamnose (R06514, EC 5.1.3.13). Catalysed by dTDP-4-dehydrorhamnose 3,5-epimerase: rfbC (A6A40_24205).
4. dTDP-4-dehydro-beta-L-rhamnose => dTDP-L-rhamnose. dTDP-L-rhamnose + NADP+ <=> dTDP-4-dehydro-beta-L-rhamnose + NADPH + H+ (R02777, EC 1.1.1.133). Catalysed by dTDP-4-dehydrorhamnose reductase: rfbD (A6A40_24195).

Modules complete in this genome:
- dTDP-L-Rha biosynthesis, Glc-1P => dTDP-L-Rha (M00793)
